AMP biosynthesis via de novo pathway in Salinomyces thailandicus

Class: Purine metabolism. Proteins placed by automatic annotation (unreviewed entries).

Sub-pathway: AMP from IMP
Step 1 of 2: adenylosuccinate synthase (EC 6.3.4.4). Genes: B0A50_03297 (A0A4U0U376)
  IMP + L-aspartate + GTP = N(6)-(1,2-dicarboxyethyl)-AMP + GDP + phosphate + 2 H(+) [RHEA:15753]
Step 2 of 2: adenylosuccinate lyase (EC 4.3.2.2). Genes: B0A50_07884 (A0A4U0TM29)
  N(6)-(1,2-dicarboxyethyl)-AMP = fumarate + AMP [RHEA:16853]
  (2S)-2-[5-amino-1-(5-phospho-beta-D-ribosyl)imidazole-4-carboxamido]succinate = 5-amino-1-(5-phospho-beta-D-ribosyl)imidazole-4-carboxamide + fumarate [RHEA:23920]
